Organism: Wenyingzhuangia marina. Proteins placed by automatic annotation (unreviewed entries).

Member: D-alanine--D-alanine ligase (EC 6.3.2.4). Genes: ddl (SAMN05444281_1318, A0A1M5UL70)
  2 D-alanine + ATP = D-alanyl-D-alanine + ADP + phosphate + H(+) [RHEA:11224]
Member: UDP-N-acetylmuramate dehydrogenase (EC 1.3.1.98). Genes: murB (SAMN05444281_1819, A0A1M5VJ19)
  UDP-N-acetyl-alpha-D-muramate + NADP(+) = UDP-N-acetyl-3-O-(1-carboxyvinyl)-alpha-D-glucosamine + NADPH + H(+) [RHEA:12248]
Member: glutamate racemase (EC 5.1.1.3). Genes: murI (SAMN05444281_0631, A0A1M5T0G8)
  L-glutamate = D-glutamate [RHEA:12813]
Member: UDP-N-acetylmuramoyl-L-alanine--D-glutamate ligase (EC 6.3.2.9). Genes: murD (SAMN05444281_0292, A0A1M5SGT1)
  UDP-N-acetyl-alpha-D-muramoyl-L-alanine + D-glutamate + ATP = UDP-N-acetyl-alpha-D-muramoyl-L-alanyl-D-glutamate + ADP + phosphate + H(+) [RHEA:16429]
Member: UDP-N-acetylglucosamine 1-carboxyvinyltransferase (EC 2.5.1.7). Genes: murA (SAMN05444281_2494, A0A1M5WM26)
  phosphoenolpyruvate + UDP-N-acetyl-alpha-D-glucosamine = UDP-N-acetyl-3-O-(1-carboxyvinyl)-alpha-D-glucosamine + phosphate [RHEA:18681]
Member: UDP-N-acetylmuramate--L-alanine ligase (EC 6.3.2.8). Genes: murC (SAMN05444281_0289, A0A1M5SFZ9)
  UDP-N-acetyl-alpha-D-muramate + L-alanine + ATP = UDP-N-acetyl-alpha-D-muramoyl-L-alanine + ADP + phosphate + H(+) [RHEA:23372]
Member: UDP-N-acetylmuramoyl-L-alanyl-D-glutamate--2,6-diaminopimelate ligase (EC 6.3.2.13). Genes: murE (SAMN05444281_0294, A0A1M5SG79)
  UDP-N-acetyl-alpha-D-muramoyl-L-alanyl-D-glutamate + meso-2,6-diaminopimelate + ATP = UDP-N-acetyl-alpha-D-muramoyl-L-alanyl-gamma-D-glutamyl-meso-2,6-diaminopimelate + ADP + phosphate + H(+) [RHEA:23676]
Member: UDP-N-acetylmuramoyl-tripeptide--D-alanyl-D-alanine ligase (EC 6.3.2.10). Genes: murF (SAMN05444281_2115, A0A1M5W1T0)
  D-alanyl-D-alanine + UDP-N-acetyl-alpha-D-muramoyl-L-alanyl-gamma-D-glutamyl-meso-2,6-diaminopimelate + ATP = UDP-N-acetyl-alpha-D-muramoyl-L-alanyl-gamma-D-glutamyl-meso-2,6-diaminopimeloyl-D-alanyl-D-alanine + ADP + phosphate + H(+) [RHEA:28374]
Member: phospho-N-acetylmuramoyl-pentapeptide-transferase (EC 2.7.8.13). Genes: mraY (SAMN05444281_0293, A0A1M5SHZ4)
  UDP-N-acetyl-alpha-D-muramoyl-L-alanyl-gamma-D-glutamyl-meso-2,6-diaminopimeloyl-D-alanyl-D-alanine + di-trans,octa-cis-undecaprenyl phosphate = di-trans,octa-cis-undecaprenyl diphospho-N-acetyl-alpha-D-muramoyl-L-alanyl-D-glutamyl-meso-2,6-diaminopimeloyl-D-alanyl-D-alanine + UMP [RHEA:28386]
Member: undecaprenyldiphospho-muramoylpentapeptide beta-N-acetylglucosaminyltransferase (EC 2.4.1.227). Genes: murG (SAMN05444281_0290, A0A1M5SG42)
  di-trans,octa-cis-undecaprenyl diphospho-N-acetyl-alpha-D-muramoyl-L-alanyl-D-glutamyl-meso-2,6-diaminopimeloyl-D-alanyl-D-alanine + UDP-N-acetyl-alpha-D-glucosamine = di-trans,octa-cis-undecaprenyl diphospho-[N-acetyl-alpha-D-glucosaminyl-(1->4)]-N-acetyl-alpha-D-muramoyl-L-alanyl-D-glutamyl-meso-2,6-diaminopimeloyl-D-alanyl-D-alanine + UDP + H(+) [RHEA:31227]

Pathway: peptidoglycan biosynthesis (cell wall biogenesis) in Wenyingzhuangia marina.
